Ackr3
Organism: Rattus norvegicus (translated from human by orthology)
Evidence: text mining, prediction, high-throughput screens or automatic expansion of pathway diagrams; not curated as such by hand
Identifier: O89039
Protein name: Atypical chemokine receptor 3

Text-mined or predicted regulation:
Esr1 induces transcription of Ackr3 [ExTRI, HTRIdb, PAZAR, DoRothEA confidence D; PMID 23352615, 18414489]
A6HC66 induces transcription of Ackr3 [GEREDB; PMID 20869949]
Egr1 induces transcription of Ackr3 [ExTRI, PAZAR, DoRothEA confidence D; PMID 22355284]
Ets2 induces transcription of Ackr3 [ExTRI; PMID 22355284]
Nrf1 induces transcription of Ackr3 [ExTRI; PMID 20068066]
Pax3 induces transcription of Ackr3 [ExTRI; PMID 20068066]
Transcription factors without a cited paper, each regulates transcription of Ackr3: A6IHU9 [HOCOMOCO, PAZAR, DoRothEA confidence C]; Bcl11a, Pax5, Rbpj, Runx3, Tcf7 [ReMap, DoRothEA confidence D]; E2f4, Epas1, Ets1, Foxa1, Gata2, Gata3, Hnf4a, Tfap2c, Tp53 [PAZAR, DoRothEA confidence D]; Ebf1 [ARACNe-GTEx, ENCODE-proximal, ReMap, DoRothEA confidence C]; Rad21 [ENCODE-proximal]